A KEGG organism pathway
Organism: Acidianus manzaensis (Prokaryotes > Archaea > Thermoproteota > Acidianus)
Projected from a reference pathway through KEGG orthologs, so not all of it need apply to this organism.

[Reactions]
  4-Hydroxybenzoate + all-trans-Polyprenyl diphosphate => 4-Hydroxy-3-polyprenylbenzoate. all-trans-Polyprenyl diphosphate + 4-Hydroxybenzoate <=> 4-Hydroxy-3-polyprenylbenzoate + Diphosphate (R05000, EC 2.5.1.39). Catalysed by 4-hydroxybenzoate polyprenyltransferase: ubiA (B6F84_06045).
  2-Methoxy-6-all-trans-polyprenyl-1,4-benzoquinol => 5-Methoxy-2-methyl-3-(all-trans-polyprenyl)benzene-1,4-diol. S-Adenosyl-L-methionine + 2-Methoxy-6-all-trans-polyprenyl-1,4-benzoquinol <=> S-Adenosyl-L-homocysteine + 5-Methoxy-2-methyl-3-(all-trans-polyprenyl)benzene-1,4-diol (R09737, EC 2.1.1.201). Catalysed by demethylmenaquinone methyltransferase / 2-methoxy-6-polyprenyl-1,4-benzoquinol methylase: B6F84_04165, B6F84_04260.
  1,4-Dihydroxy-2-naphthoate + all-trans-Polyprenyl diphosphate => Demethylmenaquinol. all-trans-Polyprenyl diphosphate + 1,4-Dihydroxy-2-naphthoate <=> Demethylmenaquinol + Diphosphate + CO2 (R10757, EC 2.5.1.74). Catalysed by 1,4-dihydroxy-2-naphthoate polyprenyltransferase: B6F84_04145.
  Demethylmenaquinol => Menaquinol. Demethylmenaquinol + S-Adenosyl-L-methionine <=> Menaquinol + S-Adenosyl-L-homocysteine (R09736, EC 2.1.1.163). Catalysed by demethylmenaquinone methyltransferase / 2-methoxy-6-polyprenyl-1,4-benzoquinol methylase: B6F84_04165, B6F84_04260.
  4-Hydroxy-3-polyprenylbenzoate => 2-Polyprenylphenol. 2-Polyprenylphenol + CO2 <=> 4-Hydroxy-3-polyprenylbenzoate (R04985, EC 4.1.1.98). Catalysed by 4-hydroxy-3-polyprenylbenzoate decarboxylase: B6F84_11260; flavin prenyltransferase: B6F84_06885.
  Phylloquinone => Phylloquinol. Phylloquinone + NADH + H+ <=> Phylloquinol + NAD+ (R03816, EC 1.6.5.2). Catalysed by NAD(P)H dehydrogenase (quinone): B6F84_12705.
  Menaquinone => Menaquinol. Menaquinone + H+ + NADH <=> Menaquinol + NAD+ (R02964, EC 1.6.5.2). Catalysed by NAD(P)H dehydrogenase (quinone): B6F84_12705.
  2-Polyprenyl-6-methoxy-1,4-benzoquinone + S-Adenosyl-L-methionine <=> 2-Polyprenyl-3-methyl-6-methoxy-1,4-benzoquinone + S-Adenosyl-L-homocysteine (R08774). Catalysed by demethylmenaquinone methyltransferase / 2-methoxy-6-polyprenyl-1,4-benzoquinol methylase: B6F84_04165, B6F84_04260.

The pathway described above: Ubiquinone and other terpenoid-quinone biosynthesis - Acidianus manzaensis
KEGG pathway aman00130
Class: Metabolism > Metabolism of cofactors and vitamins
